Organism: Mycobacterium haemophilum. Proteins placed by automatic annotation (unreviewed entries).

Sub-pathway: N(2)-acetyl-L-ornithine from L-glutamate
Step 1 of 4: amino-acid N-acetyltransferase (EC 2.3.1.1); glutamate N-acetyltransferase (EC 2.3.1.35). Genes: argJ (ABH38_09800, A0A0I9VGG8)
  L-glutamate + acetyl-CoA = N-acetyl-L-glutamate + CoA + H(+) [RHEA:24292]
  N(2)-acetyl-L-ornithine + L-glutamate = N-acetyl-L-glutamate + L-ornithine [RHEA:15349]
Step 2 of 4: acetylglutamate kinase (EC 2.7.2.8). Genes: argB (ABH38_09805, A0A0I9ULQ1)
  N-acetyl-L-glutamate + ATP = N-acetyl-L-glutamyl 5-phosphate + ADP [RHEA:14629]
Step 3 of 4: N-acetyl-gamma-glutamyl-phosphate reductase (EC 1.2.1.38). Genes: argC (ABH38_09795, A0A0I9UL13)
  N-acetyl-L-glutamate 5-semialdehyde + phosphate + NADP(+) = N-acetyl-L-glutamyl 5-phosphate + NADPH + H(+) [RHEA:21588]
Step 4 of 4: acetylornithine transaminase (EC 2.6.1.11). Genes: argD (ABH38_09810, A0A0I9VI22)
  N(2)-acetyl-L-ornithine + 2-oxoglutarate = N-acetyl-L-glutamate 5-semialdehyde + L-glutamate [RHEA:18049]

Sub-pathway: carbamoyl phosphate from bicarbonate
Step 1 of 1: carbamoyl-phosphate synthase (glutamine-hydrolyzing) (EC 6.3.5.5). Genes: carA (ABH38_17725, A0A0I9UBV5)
  hydrogencarbonate + L-glutamine + 2 ATP + H2O = carbamoyl phosphate + L-glutamate + 2 ADP + phosphate + 2 H(+) [RHEA:18633]
  L-glutamine + H2O = L-glutamate + NH4(+) [RHEA:15889]
Step 1 of 1: carbamoyl-phosphate synthase (glutamine-hydrolyzing) (EC 6.3.5.5); carbamoyl-phosphate synthase (ammonia) (EC 6.3.4.16). Genes: carB (ABH38_17720, A0A0I9TF89)
  hydrogencarbonate + L-glutamine + 2 ATP + H2O = carbamoyl phosphate + L-glutamate + 2 ADP + phosphate + 2 H(+) [RHEA:18633]
  hydrogencarbonate + NH4(+) + 2 ATP = carbamoyl phosphate + 2 ADP + phosphate + 2 H(+) [RHEA:18029]

Sub-pathway: L-arginine from L-ornithine and carbamoyl phosphate
Step 2 of 3: argininosuccinate synthase (EC 6.3.4.5). Genes: argG (ABH38_09825, A0A0I9TVN0)
  L-citrulline + L-aspartate + ATP = 2-(N(omega)-L-arginino)succinate + AMP + diphosphate + H(+) [RHEA:10932]
Step 3 of 3: argininosuccinate lyase (EC 4.3.2.1). Genes: argH (ABH38_09830, A0A0I9VGH4)
  2-(N(omega)-L-arginino)succinate = fumarate + L-arginine [RHEA:24020]

Not placed at a step:
Other members. Genes: argR (ABH38_09820, A0A0I9UNK4)

Pathway: L-arginine biosynthesis (amino-acid biosynthesis) in Mycobacterium haemophilum.
